Glycogen biosynthesis in Micromonospora jinlongensis

Class: Glycan biosynthesis. Proteins placed by automatic annotation (unreviewed entries).

Member: glucose-1-phosphate adenylyltransferase (EC 2.7.7.27). Genes: glgC (HNR22_005841, A0A7Y9X6G0)
  alpha-D-glucose 1-phosphate + ATP + H(+) = ADP-alpha-D-glucose + diphosphate [RHEA:12120]
Other members. Genes: glgB (HNR22_005835, A0A7Z0BG34)
